Photosynthesis > photophosphorylation > photosystem I > PS-I complex > component PsaD
Utricularia gibba, MapMan bin assignment (PLAZA 5.0)

Identifier: 1.1.4.2.4
Parent bin: Photosynthesis > photophosphorylation > photosystem I > PS-I complex

Genes assigned to this bin (2):
- unitig_699.g19993
- unitig_747.g21095
